# Vesicle trafficking > post-Golgi trafficking > vacuolar protein sorting > regulatory factor (COV1)

Organism: Sequoiadendron giganteum
Source: MapMan bin assignment (PLAZA 5.0)

Genes assigned to this bin (2):
- SEGI_20173
- SEGI_30309

Identifier: 22.3.3.3
Parent bin: Vesicle trafficking > post-Golgi trafficking > vacuolar protein sorting
